Target: Nhlrc1
Organism: Rattus norvegicus (translated from human by orthology)
Identifier: Q6IMG5
Protein name: E3 ubiquitin-protein ligase NHLRC1

Regulation collected from pathway and interaction resources:
- Epm2a (Laforin) activates Nhlrc1 [BioGRID, HINT, IntAct, Lit-BM-17, SIGNOR; PMID 21505799, 26546463, 15930137, 16115820, 18029386, 22578008, 23922729, 26648032, 30041081, 33961781, 18617530]
- Foxp3 regulates transcription of Nhlrc1 [HTRIdb; PMID 20554955]